One subsystem of EMBL GEMs Desulfovibrio putealis DSM 16056, a genome-scale metabolic model of Desulfovibrio putealis DSM 16056: 3 reactions and 2 genes.
The model file names no subsystems; reactions are grouped by the subsystem or pathway that their identifiers have in BiGG, VMH, KEGG or MetaCyc, so a group may be only a fragment of its pathway.

reaction | equation | compartment | EC | gene rule | PMID
Adenylate kinase (Inorganic triphosphate) | AMP + Inorganic triphosphate <=> ADP + Diphosphate | cytosol | 2.7.4.3 | - | -
CMP deaminase | CMP + H+ + H2O => Ammonium + UMP | cytosol | 3.5.4.12 | WP_027189456.1 | -
CTP synthase  NH3 | ATP + Ammonium + UTP => ADP + CTP + 2 H+ + Phosphate | cytosol | 6.3.4.2 | WP_027189966.1 | -

Genes: WP_027189456.1, WP_027189966.1

Subsystem: Nucleotide Metabolism